Vesicle trafficking > endocytic trafficking > ESCRT-mediated sorting > ESCRT-II complex > component VPS25
Brachypodium distachyon, MapMan bin assignment (PLAZA 5.0)

Identifier: 22.4.1.2.2
Parent bin: Vesicle trafficking > endocytic trafficking > ESCRT-mediated sorting > ESCRT-II complex

Genes assigned to this bin (1):
- Bradi1g30448
